EMBL GEMs Corynebacterium phocae M408 89 1: Purine and Pyrimidine Biosynthesis
Organism: Corynebacterium phocae M408 89 1
20 reactions and 19 genes.
The model file names no subsystems; reactions are grouped by the subsystem or pathway that their identifiers have in BiGG, VMH, KEGG or MetaCyc, so a group may be only a fragment of its pathway.

- L-Aspartate + GTP + IMP => N6-(1,2-Dicarboxyethyl)-AMP + GDP + 2 H+ + Phosphate in the cytosol. Adenylosuccinate synthase (EC 6.3.4.4), encoded by WP_075735785.1.
- N6-(1,2-Dicarboxyethyl)-AMP <=> AMP + Fumarate in the cytosol. Adenylsuccinate lyase (EC 4.3.2.2), encoded by WP_075732885.1.
- (S)-2-[5-Amino-1-(5-phospho-D-ribosyl)imidazole-4-carboxamido]succinate <=> 5-Amino-1-(5-Phospho-D-ribosyl)imidazole-4-carboxamide + Fumarate in the cytosol. Adenylosuccinate lyase (EC 4.3.2.2), encoded by WP_075732885.1.
- 10-Formyltetrahydrofolate + 5-Amino-1-(5-Phospho-D-ribosyl)imidazole-4-carboxamide <=> 5-Formamido-1-(5-phospho-D-ribosyl)imidazole-4-carboxamide + 5,6,7,8-Tetrahydrofolate in the cytosol. Phosphoribosylaminoimidazolecarboxamide formyltransferase (EC 2.1.2.3), encoded by WP_075735041.1.
- H2O + IMP <=> 5-Formamido-1-(5-phospho-D-ribosyl)imidazole-4-carboxamide in the cytosol. IMP cyclohydrolase (EC 3.5.4.10), encoded by WP_075735041.1.
- 10-Formyltetrahydrofolate + N1-(5-Phospho-D-ribosyl)glycinamide <=> N2-Formyl-N1-(5-phospho-D-ribosyl)glycinamide + H+ + 5,6,7,8-Tetrahydrofolate in the cytosol. Phosphoribosylglycinamide formyltransferase (EC 2.1.2.2), encoded by WP_075735043.1.
- ATP + N2-Formyl-N1-(5-phospho-D-ribosyl)glycinamide + L-Glutamine + H2O => ADP + 2-(Formamido)-N1-(5-phospho-D-ribosyl)acetamidine + L-Glutamate + H+ + Phosphate in the cytosol. Phosphoribosylformylglycinamidine synthase (EC 6.3.5.3), encoded by WP_075732915.1 and WP_075732917.1.
- ATP + 2-(Formamido)-N1-(5-phospho-D-ribosyl)acetamidine => ADP + 5-amino-1-(5-phospho-D-ribosyl)imidazole + 2 H+ + Phosphate in the cytosol. Phosphoribosylaminoimidazole synthase (EC 6.3.3.1), encoded by WP_075732925.1.
- L-Aspartate + Carbamoyl phosphate => N-Carbamoyl-L-aspartate + H+ + Phosphate in the cytosol. Aspartate carbamoyltransferase (EC 2.1.3.2), encoded by WP_075733958.1.
- (S)-Dihydroorotate + H2O <=> N-Carbamoyl-L-aspartate + H+ in the cytosol. Dihydroorotase (EC 3.5.2.3), encoded by WP_075733960.1.
- (S)-Dihydroorotate + Ubiquinone-8 => Orotate + Ubiquinol-8 in the cytosol. Dihydoorotic acid dehydrogenase (quinone8), encoded by WP_075734068.1.
- Orotidine 5'-phosphate + Diphosphate <=> Orotate + 5-Phospho-alpha-D-ribose 1-diphosphate in the cytosol. Orotate phosphoribosyltransferase (EC 2.4.2.10), encoded by WP_075735796.1.
- L-Glutamine + H2O + 5-Phospho-alpha-D-ribose 1-diphosphate => L-Glutamate + Diphosphate + 5-Phospho-beta-D-ribosylamine in the cytosol. Glutamine phosphoribosyldiphosphate amidotransferase (EC 2.4.2.14), encoded by WP_075732923.1 or WP_075733571.1.
- ATP + Glycine + 5-Phospho-beta-D-ribosylamine <=> ADP + N1-(5-Phospho-D-ribosyl)glycinamide + H+ + Phosphate in the cytosol. Phosphoribosylglycinamide synthase (EC 6.3.4.13), encoded by WP_075732881.1.
- ATP + Formate + N1-(5-Phospho-D-ribosyl)glycinamide => ADP + N2-Formyl-N1-(5-phospho-D-ribosyl)glycinamide + H+ + Phosphate in the cytosol. GAR transformylase-T (EC 2.1.2.-), encoded by WP_075735767.1.
- (S)-Dihydroorotate + Menaquinone 8 => Menaquinol 8 + Orotate in the cytosol. Dihydroorotic acid (menaquinone-8), encoded by WP_075734068.1.
- H2O + IMP + NAD+ => H+ + NADH + Xanthosine 5'-phosphate in the cytosol. IMP dehydrogenase (EC 1.1.1.205), encoded by WP_075734379.1.
- ATP + L-Glutamine + H2O + Xanthosine 5'-phosphate => AMP + L-Glutamate + GMP + 2 H+ + Diphosphate in the cytosol. GMP synthase (EC 6.3.5.2), encoded by WP_075736685.1.
- H+ + Orotidine 5'-phosphate => CO2 + UMP in the cytosol. Orotidine-5'-phosphate decarboxylase (EC 4.1.1.23), encoded by WP_084559694.1.
- 5-amino-1-(5-phospho-D-ribosyl)imidazole-4-carboxylate + L-Aspartate + ATP => (S)-2-[5-Amino-1-(5-phospho-D-ribosyl)imidazole-4-carboxamido]succinate + ADP + H+ + Phosphate in the cytosol. Phosphoribosylaminoimidazolesuccinocarboxamide synthase (EC 6.3.2.6), encoded by WP_075732889.1.